Fatty acid biosynthesis in Demequina lutea

Class: Lipid metabolism. Proteins placed by automatic annotation (unreviewed entries).

Member: beta-ketoacyl-[acyl-carrier-protein] synthase III (EC 2.3.1.180). Genes: fabH (BKA03_001233, A0A7Z0CHR7)
  malonyl-[ACP] + acetyl-CoA + H(+) = 3-oxobutanoyl-[ACP] + CO2 + CoA [RHEA:12080]
Member: beta-ketoacyl-[acyl-carrier-protein] synthase I (EC 2.3.1.41); beta-ketoacyl-[acyl-carrier-protein] synthase II (EC 2.3.1.179). Genes: BKA03_001231 (A0A7Y9Z967)
  a fatty acyl-[ACP] + malonyl-[ACP] + H(+) = a 3-oxoacyl-[ACP] + holo-[ACP] + CO2 [RHEA:22836]
  (9Z)-hexadecenoyl-[ACP] + malonyl-[ACP] + H(+) = 3-oxo-(11Z)-octadecenoyl-[ACP] + holo-[ACP] + CO2 [RHEA:55040]
Other members. Genes: acpP (BKA03_001232, A0A7Z0CJP6)
